MapMan bin: RNA processing > organelle machinery > post-transcriptional gene expression regulation > plastidial mRNA processing factor (DG1)
Species: Oryza brachyantha
Database: MapMan bin assignment (PLAZA 5.0)
Identifier: 16.11.5.11
Parent bin: RNA processing > organelle machinery > post-transcriptional gene expression regulation

Genes assigned to this bin (1):
- OB05G19960
